# Toluene degradation - Vitreoscilla stercoraria
KEGG pathway vst00623
Organism: Vitreoscilla stercoraria (Prokaryotes > Bacteria > Betaproteobacteria > Vitreoscilla)
Derived from the reference map by orthology, which does not show that the pathway is active here.
Class: Metabolism > Xenobiotics biodegradation and metabolism

[Reactions]
  Benzyl alcohol => Benzaldehyde. Benzyl alcohol + NAD+ <=> Benzaldehyde + NADH + H+ (R01763, EC 1.1.1.90). Catalysed by aryl-alcohol dehydrogenase: LVJ81_12900.
  4-Hydroxybenzaldehyde => 4-Hydroxybenzoate. 4-Hydroxybenzaldehyde + NADP+ + H2O <=> 4-Hydroxybenzoate + NADPH + H+ (R01294, EC 1.2.1.96). Catalysed by 4-hydroxybenzaldehyde dehydrogenase (NADP+): LVJ81_12800.
  4-Methylcatechol => 3-Methyl-cis,cis-hexadienedioate. 4-Methylcatechol + Oxygen <=> 3-Methyl-cis,cis-hexadienedioate (R05299, EC 1.13.11.1). Catalysed by catechol 1,2-dioxygenase: catA (LVJ81_04535).
  3-Methyl-cis,cis-hexadienedioate => 4-Methylmuconolactone. 4-Methylmuconolactone <=> 3-Methyl-cis,cis-hexadienedioate (R05300, EC 5.5.1.1). Catalysed by muconate cycloisomerase: LVJ81_04525.
  3-Methyl-cis,cis-hexadienedioate <=> 3-Methylmuconolactone (R09229, EC 5.5.1.1). Catalysed by muconate cycloisomerase: LVJ81_04525.
  4-Hydroxy-3-methylbenzaldehyde => 4-Hydroxy-3-methylbenzoate. 4-Hydroxy-3-methylbenzaldehyde + NADP+ + H2O <=> 4-Hydroxy-3-methylbenzoate + NADPH + H+ (R11195, EC 1.2.1.96). Catalysed by 4-hydroxybenzaldehyde dehydrogenase (NADP+): LVJ81_12800.
